Lipopolysaccharide Biosynthesis / Recycling in Pseudooceanicola atlanticus 22II s11g
Subsystem of EMBL GEMs Pseudooceanicola atlanticus 22II s11g, a genome-scale metabolic model of Pseudooceanicola atlanticus 22II s11g. It holds 15 reactions and 9 genes.
The model file names no subsystems; reactions are grouped by the subsystem or pathway that their identifiers have in BiGG, VMH, KEGG or MetaCyc, so a group may be only a fragment of its pathway.

1. 3-deoxy -D-manno-octulosonic -acid 8-phosphate synthase (KDOPS), EC 2.5.1.55
   D-Arabinose 5-phosphate + H2O + Phosphoenolpyruvate => 3-Deoxy-D-manno-octulosonate 8-phosphate + Phosphate  (cytosol)
   Genes: kdsA [WP_043746675_1]

2. 3-deoxy-manno-octulosonate-8-phosphatase (KDOPP), EC 3.1.3.45
   H2O + 3-Deoxy-D-manno-octulosonate 8-phosphate => 3-Deoxy-D-manno-2-octulosonate + Phosphate  (cytosol)

3. 3-deoxy-manno-octulosonate cytidylyltransferase (KDOCT2), EC 2.7.7.38
   CTP + 3-Deoxy-D-manno-2-octulosonate => CMP-3-deoxy-D-manno-octulosonate + Diphosphate  (cytosol)
   Genes: kdsB [WP_043747234_1]

4. 3-deoxy-D-manno-octulosonic acid transferase (MOAT), EC 2.4.99.12
   CMP-3-deoxy-D-manno-octulosonate + 2,3,2'3'-Tetrakis(beta-hydroxymyristoyl)-D-glucosaminyl-1,6-beta-D-glucosamine 1,4'-bisphosphate => CMP + H+ + KDO-lipid IV(A)  (cytosol)
   Genes: HF937_RS02735 [WP_043749487_1]

5. 3-deoxy-D-manno-octulosonic acid transferase (MOAT2), EC 2.4.99.13
   CMP-3-deoxy-D-manno-octulosonate + KDO-lipid IV(A) => CMP + H+ + KDO(2)-lipid IV(A)  (cytosol)
   Genes: HF937_RS02735 [WP_043749487_1]

6. Galactosyltransferase LPS O antigen biosynthesis (OGLT)
   Undecaprenyl phosphate + UDPgalactose => UMP + Undecaprenyl-diphosphate-galactose  (cytosol)

7. Rhamnosyl transferase LPS O antigen biosynthesis (ORLT)
   DTDP-L-rhamnose + Undecaprenyl-diphosphate-galactose => DTDP + H+ + Undecaprenyl-diphosphate-galactose-rhamnose  (cytosol)

8. Mannosyl transferase LPS O antigen biosynthesis (OMLT)
   GDP-D-mannose + Undecaprenyl-diphosphate-galactose-rhamnose => GDP + H+ + Undecaprenyl-diphosphate-galactose-rhamnose-mannose  (cytosol)

9. Abequosyl transferase LPS O antigen biosynthesis (OALT)
   Undecaprenyl-diphosphate-galactose-rhamnose-mannose + CDP-abequose => CDP + H+ + Undecaprenyl diphosphate galactose-rhamnose-mannose-abequose  (cytosol)

10. UDP-N-acetylglucosamine acyltransferase (UAGAAT), EC 2.3.1.129
   (R)-3-Hydroxytetradecanoyl-[acyl-carrier protein] + UDP-N-acetyl-D-glucosamine <=> Acyl carrier protein + UDP-3-O-(3-hydroxytetradecanoyl)-N-acetylglucosamine  (cytosol)
   Genes: lpxA [WP_043754324_1] or (HF937_RS18195 [WP_043747637_1] and lpxA [WP_043754324_1])

11. UDP-3-O-acetylglucosamine deacetylase (UHGADA), EC 3.5.1.108
   H2O + UDP-3-O-(3-hydroxytetradecanoyl)-N-acetylglucosamine => Acetate + UDP-3-O-(3-hydroxytetradecanoyl)-D-glucosamine  (cytosol)
   Genes: lpxC [WP_043749587_1]

12. UDP-3-O-(3-hydroxymyristoyl)glucosamine acyltransferase (U23GAAT), EC 2.3.1.191
   (R)-3-Hydroxytetradecanoyl-[acyl-carrier protein] + UDP-3-O-(3-hydroxytetradecanoyl)-D-glucosamine => Acyl carrier protein + H+ + UDP-2,3-bis(3-hydroxytetradecanoyl)glucosamine  (cytosol)
   Genes: lpxD [WP_043751623_1]

13. Lipid A disaccaride synthase (LPADSS), EC 2.4.1.182
   2,3-Bis(3-hydroxytetradecanoyl)-beta-D-glucosaminyl 1-phosphate + UDP-2,3-bis(3-hydroxytetradecanoyl)glucosamine => H+ + Lipid A Disaccharide + UDP  (cytosol)
   Genes: lpxB [WP_043754318_1]

14. Tetraacyldisaccharide 4'kinase (TDSK), EC 2.7.1.130
   ATP + Lipid A Disaccharide => ADP + H+ + 2,3,2'3'-Tetrakis(beta-hydroxymyristoyl)-D-glucosaminyl-1,6-beta-D-glucosamine 1,4'-bisphosphate  (cytosol)
   Genes: lpxK [WP_043743694_1]

15. UDP-sugar hydrolase (USHD), EC 3.6.1.54
   H2O + UDP-2,3-bis(3-hydroxytetradecanoyl)glucosamine => 2 H+ + 2,3-Bis(3-hydroxytetradecanoyl)-beta-D-glucosaminyl 1-phosphate + UMP  (cytosol)

Genes: kdsB, kdsA, lpxB, HF937_RS02735, lpxK, lpxD, lpxA, HF937_RS18195, lpxC